# ORUFI01G31760 targets

Organism: Oryza rufipogon
Source: PlantRegMap
Method: promoter scan with the factor's binding motif, no further support

Genes with the motif in their promoter (1852):
EPlORUG00000000021, EPlORUG00000000105, EPlORUG00000000120, EPlORUG00000000158, EPlORUG00000000189, EPlORUG00000000199, EPlORUG00000000396, EPlORUG00000000513, EPlORUG00000000514, EPlORUG00000000530, EPlORUG00000000563, EPlORUG00000000564, EPlORUG00000000574, EPlORUG00000000723, EPlORUG00000000744, EPlORUG00000000751, EPlORUG00000000774, EPlORUG00000000789, EPlORUG00000000790, EPlORUG00000000838, EPlORUG00000000856, EPlORUG00000000865, EPlORUG00000000869, EPlORUG00000000882, EPlORUG00000000890,
EPlORUG00000000895, EPlORUG00000000904, EPlORUG00000000932, EPlORUG00000000936, EPlORUG00000000965, EPlORUG00000000973, EPlORUG00000000995, EPlORUG00000001005, EPlORUG00000001044, EPlORUG00000001047, EPlORUG00000001054, EPlORUG00000001066, EPlORUG00000001080, EPlORUG00000001084, EPlORUG00000001120, EPlORUG00000001132, EPlORUG00000001267, EPlORUG00000001392, EPlORUG00000001526, EPlORUG00000001743, EPlORUG00000001776, EPlORUG00000001780, EPlORUG00000001830, EPlORUG00000001834, EPlORUG00000001898,
EPlORUG00000001899, EPlORUG00000001912, EPlORUG00000001927, EPlORUG00000002264, EPlORUG00000002373, EPlORUG00000002433, EPlORUG00000002616, EPlORUG00000002648, EPlORUG00000002649, EPlORUG00000002656, EPlORUG00000002671, EPlORUG00000002704, EPlORUG00000002721, EPlORUG00000002766, EPlORUG00000002797, EPlORUG00000002801, EPlORUG00000002824, EPlORUG00000002983, EPlORUG00000002989, EPlORUG00000003034, EPlORUG00000003047, EPlORUG00000003066, EPlORUG00000003083, EPlORUG00000003101, EPlORUG00000003149,
EPlORUG00000003176, EPlORUG00000003178, EPlORUG00000003189, ORUFI01G00120, ORUFI01G00370, ORUFI01G00410, ORUFI01G00470, ORUFI01G00600, ORUFI01G00850, ORUFI01G01260, ORUFI01G01590, ORUFI01G01600, ORUFI01G01690, ORUFI01G01910, ORUFI01G02180, ORUFI01G02460, ORUFI01G03000, ORUFI01G03650, ORUFI01G03740, ORUFI01G03780, ORUFI01G03950, ORUFI01G04010, ORUFI01G04610, ORUFI01G04650, ORUFI01G04660,
ORUFI01G04710, ORUFI01G05240, ORUFI01G05290, ORUFI01G05320, ORUFI01G05380, ORUFI01G05410, ORUFI01G05840, ORUFI01G06070, ORUFI01G06380, ORUFI01G06500, ORUFI01G06850, ORUFI01G07170, ORUFI01G08130, ORUFI01G08230, ORUFI01G08590, ORUFI01G08950, ORUFI01G09240, ORUFI01G09260, ORUFI01G09390, ORUFI01G09490, ORUFI01G09560, ORUFI01G09790, ORUFI01G10210, ORUFI01G10440, ORUFI01G10450,
ORUFI01G10830, ORUFI01G11780, ORUFI01G11800, ORUFI01G12180, ORUFI01G12560, ORUFI01G12590, ORUFI01G12840, ORUFI01G13040, ORUFI01G13570, ORUFI01G13690, ORUFI01G13940, ORUFI01G13950, ORUFI01G14100, ORUFI01G14350, ORUFI01G14520, ORUFI01G14570, ORUFI01G14690, ORUFI01G14750, ORUFI01G14890, ORUFI01G14910, ORUFI01G15650, ORUFI01G15870, ORUFI01G15880, ORUFI01G16010, ORUFI01G16120,
ORUFI01G16210, ORUFI01G16590, ORUFI01G16690, ORUFI01G16710, ORUFI01G17140, ORUFI01G17300, ORUFI01G17420, ORUFI01G17520, ORUFI01G17580, ORUFI01G17800, ORUFI01G17950, ORUFI01G18010, ORUFI01G18310, ORUFI01G18330, ORUFI01G18380, ORUFI01G18780, ORUFI01G18850, ORUFI01G19050, ORUFI01G19350, ORUFI01G19400, ORUFI01G19570, ORUFI01G19590, ORUFI01G20280, ORUFI01G20580, ORUFI01G20610,
ORUFI01G20630, ORUFI01G20890, ORUFI01G21710, ORUFI01G21760, ORUFI01G21940, ORUFI01G22500, ORUFI01G22510, ORUFI01G22790, ORUFI01G23290, ORUFI01G23300, ORUFI01G23400, ORUFI01G23570, ORUFI01G24170, ORUFI01G24180, ORUFI01G24270, ORUFI01G24850, ORUFI01G24950, ORUFI01G25110, ORUFI01G25430, ORUFI01G26250, ORUFI01G26260, ORUFI01G26330, ORUFI01G26480, ORUFI01G26880, ORUFI01G27050,
ORUFI01G27230, ORUFI01G27270, ORUFI01G27450, ORUFI01G27570, ORUFI01G27670, ORUFI01G28490, ORUFI01G28880, ORUFI01G29200, ORUFI01G29600, ORUFI01G29770, ORUFI01G30100, ORUFI01G30820, ORUFI01G31730, ORUFI01G31840, ORUFI01G32700, ORUFI01G33060, ORUFI01G33070, ORUFI01G33120, ORUFI01G33590, ORUFI01G34050, ORUFI01G34250, ORUFI01G35020, ORUFI01G35060, ORUFI01G35240, ORUFI01G35350,
ORUFI01G35380, ORUFI01G35730, ORUFI01G35740, ORUFI01G35770, ORUFI01G35960, ORUFI01G36280, ORUFI01G36540, ORUFI01G36550, ORUFI01G36630, ORUFI01G36880, ORUFI01G37290, ORUFI01G37390, ORUFI01G38400, ORUFI01G38610, ORUFI01G38910, ORUFI01G39150, ORUFI01G39330, ORUFI01G39390, ORUFI01G39480, ORUFI01G39570, ORUFI01G40190, ORUFI01G40200, ORUFI01G40240, ORUFI01G40740, ORUFI01G42260,
ORUFI01G42950, ORUFI01G42970, ORUFI01G43270, ORUFI01G44300, ORUFI01G44920, ORUFI01G44930, ORUFI01G45080, ORUFI01G45160, ORUFI01G45350, ORUFI01G45420, ORUFI01G45780, ORUFI01G46010, ORUFI01G46050, ORUFI01G46380, ORUFI01G46540, ORUFI01G46680, ORUFI01G46820, ORUFI01G47220, ORUFI01G47610, ORUFI01G47980, ORUFI01G48260, ORUFI01G48320, ORUFI01G48650, ORUFI01G48900, ORUFI01G49040,
ORUFI01G49370, ORUFI02G00090, ORUFI02G00100, ORUFI02G00230, ORUFI02G00290, ORUFI02G00330, ORUFI02G00700, ORUFI02G00820, ORUFI02G00830, ORUFI02G00870, ORUFI02G00880, ORUFI02G00960, ORUFI02G00970, ORUFI02G01150, ORUFI02G01480, ORUFI02G01840, ORUFI02G01860, ORUFI02G02220, ORUFI02G02650, ORUFI02G02660, ORUFI02G02770, ORUFI02G03780, ORUFI02G03970, ORUFI02G04070, ORUFI02G04950,
ORUFI02G05150, ORUFI02G05190, ORUFI02G05260, ORUFI02G05610, ORUFI02G05620, ORUFI02G05630, ORUFI02G06140, ORUFI02G06400, ORUFI02G06680, ORUFI02G06730, ORUFI02G06880, ORUFI02G07420, ORUFI02G07490, ORUFI02G07660, ORUFI02G08050, ORUFI02G08270, ORUFI02G08310, ORUFI02G08500, ORUFI02G08510, ORUFI02G08830, ORUFI02G09660, ORUFI02G09810, ORUFI02G09970, ORUFI02G10150, ORUFI02G10190,
ORUFI02G10470, ORUFI02G10580, ORUFI02G10600, ORUFI02G10630, ORUFI02G10740, ORUFI02G10870, ORUFI02G11080, ORUFI02G11180, ORUFI02G11560, ORUFI02G11650, ORUFI02G11890, ORUFI02G11950, ORUFI02G12370, ORUFI02G12460, ORUFI02G12970, ORUFI02G12990, ORUFI02G13380, ORUFI02G13400, ORUFI02G13970, ORUFI02G14060, ORUFI02G14070, ORUFI02G14370, ORUFI02G14480, ORUFI02G15450, ORUFI02G15660,
ORUFI02G15790, ORUFI02G16560, ORUFI02G16660, ORUFI02G16930, ORUFI02G18550, ORUFI02G18650, ORUFI02G18940, ORUFI02G18960, ORUFI02G19390, ORUFI02G19460, ORUFI02G19550, ORUFI02G19860, ORUFI02G19960, ORUFI02G20100, ORUFI02G20140, ORUFI02G20460, ORUFI02G20640, ORUFI02G20680, ORUFI02G20860, ORUFI02G21510, ORUFI02G21590, ORUFI02G21870, ORUFI02G22040, ORUFI02G22130, ORUFI02G22190,
ORUFI02G22260, ORUFI02G22400, ORUFI02G22660, ORUFI02G22670, ORUFI02G22970, ORUFI02G23060, ORUFI02G23080, ORUFI02G23210, ORUFI02G23240, ORUFI02G23340, ORUFI02G23350, ORUFI02G23450, ORUFI02G23490, ORUFI02G23670, ORUFI02G23930, ORUFI02G24790, ORUFI02G25750, ORUFI02G25810, ORUFI02G26230, ORUFI02G26670, ORUFI02G26740, ORUFI02G27100, ORUFI02G27570, ORUFI02G27800, ORUFI02G28560,
ORUFI02G28610, ORUFI02G29610, ORUFI02G29840, ORUFI02G30740, ORUFI02G30970, ORUFI02G31200, ORUFI02G31290, ORUFI02G31400, ORUFI02G31550, ORUFI02G32340, ORUFI02G32420, ORUFI02G33030, ORUFI02G33080, ORUFI02G33450, ORUFI02G33490, ORUFI02G33950, ORUFI02G34030, ORUFI02G35050, ORUFI02G35080, ORUFI02G35820, ORUFI02G35830, ORUFI02G36070, ORUFI02G36250, ORUFI02G36990, ORUFI02G37030,
ORUFI02G37120, ORUFI02G37410, ORUFI02G37480, ORUFI02G37670, ORUFI02G38160, ORUFI02G38500, ORUFI02G39310, ORUFI02G39360, ORUFI02G39770, ORUFI02G39970, ORUFI03G00260, ORUFI03G00340, ORUFI03G00570, ORUFI03G00690, ORUFI03G00700, ORUFI03G00790, ORUFI03G01920, ORUFI03G02160, ORUFI03G02200, ORUFI03G02530, ORUFI03G02910, ORUFI03G03030, ORUFI03G03090, ORUFI03G03420, ORUFI03G03480,
ORUFI03G03520, ORUFI03G04290, ORUFI03G04420, ORUFI03G04490, ORUFI03G04790, ORUFI03G05240, ORUFI03G05790, ORUFI03G05830, ORUFI03G06160, ORUFI03G06170, ORUFI03G06640, ORUFI03G06830, ORUFI03G07440, ORUFI03G07810, ORUFI03G07930, ORUFI03G09510, ORUFI03G09570, ORUFI03G09650, ORUFI03G09830, ORUFI03G09990, ORUFI03G10390, ORUFI03G10630, ORUFI03G10680, ORUFI03G10810, ORUFI03G10850,
ORUFI03G11610, ORUFI03G12190, ORUFI03G12540, ORUFI03G12610, ORUFI03G12720, ORUFI03G12730, ORUFI03G13140, ORUFI03G13220, ORUFI03G13230, ORUFI03G14350, ORUFI03G14450, ORUFI03G14720, ORUFI03G15050, ORUFI03G15570, ORUFI03G15890, ORUFI03G16290, ORUFI03G16560, ORUFI03G17190, ORUFI03G17290, ORUFI03G17420, ORUFI03G17490, ORUFI03G17840, ORUFI03G18060, ORUFI03G18140, ORUFI03G18430,
ORUFI03G18520, ORUFI03G19360, ORUFI03G19400, ORUFI03G19490, ORUFI03G19580, ORUFI03G19630, ORUFI03G19870, ORUFI03G20080, ORUFI03G20180, ORUFI03G20230, ORUFI03G20340, ORUFI03G20530, ORUFI03G20770, ORUFI03G20890, ORUFI03G20930, ORUFI03G20950, ORUFI03G21180, ORUFI03G21310, ORUFI03G21500, ORUFI03G21550, ORUFI03G22240, ORUFI03G22300, ORUFI03G22520, ORUFI03G22660, ORUFI03G22750,
ORUFI03G23050, ORUFI03G23110, ORUFI03G23140, ORUFI03G23230, ORUFI03G23320, ORUFI03G23330, ORUFI03G23360, ORUFI03G23410, ORUFI03G23580, ORUFI03G23750, ORUFI03G23760, ORUFI03G23770, ORUFI03G23830, ORUFI03G23850, ORUFI03G23860, ORUFI03G23910, ORUFI03G23940, ORUFI03G24190, ORUFI03G24210, ORUFI03G24250, ORUFI03G24300, ORUFI03G24400, ORUFI03G24640, ORUFI03G24820, ORUFI03G25000,
ORUFI03G25110, ORUFI03G25120, ORUFI03G25370, ORUFI03G25380, ORUFI03G25550, ORUFI03G25870, ORUFI03G25890, ORUFI03G25900, ORUFI03G26040, ORUFI03G26140, ORUFI03G26440, ORUFI03G26470, ORUFI03G26500, ORUFI03G26650, ORUFI03G26740, ORUFI03G26760, ORUFI03G26820, ORUFI03G26920, ORUFI03G27370, ORUFI03G27380, ORUFI03G27610, ORUFI03G27620, ORUFI03G27650, ORUFI03G27670, ORUFI03G27880,
ORUFI03G28060, ORUFI03G28270, ORUFI03G28370, ORUFI03G28380, ORUFI03G28390, ORUFI03G28540, ORUFI03G29020, ORUFI03G29100, ORUFI03G29120, ORUFI03G29320, ORUFI03G29410, ORUFI03G29460, ORUFI03G30040, ORUFI03G30450, ORUFI03G30590, ORUFI03G30790, ORUFI03G31120, ORUFI03G31340, ORUFI03G31580, ORUFI03G31660, ORUFI03G31970, ORUFI03G31980, ORUFI03G32160, ORUFI03G32980, ORUFI03G33000,
ORUFI03G33220, ORUFI03G33340, ORUFI03G33570, ORUFI03G33630, ORUFI03G33640, ORUFI03G33940, ORUFI03G34310, ORUFI03G34450, ORUFI03G34460, ORUFI03G34500, ORUFI03G34670, ORUFI03G34770, ORUFI03G35740, ORUFI03G35790, ORUFI03G36320, ORUFI03G36400, ORUFI03G37120, ORUFI03G37500, ORUFI03G38250, ORUFI03G38380, ORUFI03G38500, ORUFI03G38680, ORUFI03G38730, ORUFI03G39010, ORUFI03G39580,
ORUFI03G39630, ORUFI03G39830, ORUFI03G39870, ORUFI03G40080, ORUFI03G40190, ORUFI03G40270, ORUFI03G40300, ORUFI03G40820, ORUFI03G40900, ORUFI03G41080, ORUFI03G41790, ORUFI03G41950, ORUFI03G42110, ORUFI03G42190, ORUFI03G42310, ORUFI03G42470, ORUFI03G42630, ORUFI03G43260, ORUFI03G43480, ORUFI03G43510, ORUFI03G43680, ORUFI03G43690, ORUFI04G00190, ORUFI04G00200, ORUFI04G00400,
ORUFI04G00510, ORUFI04G00920, ORUFI04G01070, ORUFI04G01170, ORUFI04G01370, ORUFI04G01690, ORUFI04G01820, ORUFI04G02170, ORUFI04G02200, ORUFI04G02370, ORUFI04G02390, ORUFI04G02840, ORUFI04G03030, ORUFI04G03090, ORUFI04G03160, ORUFI04G03180, ORUFI04G03310, ORUFI04G03730, ORUFI04G03760, ORUFI04G03820, ORUFI04G03890, ORUFI04G03910, ORUFI04G04340, ORUFI04G04530, ORUFI04G04990,
ORUFI04G05080, ORUFI04G05190, ORUFI04G05310, ORUFI04G05950, ORUFI04G06030, ORUFI04G06250, ORUFI04G06570, ORUFI04G07090, ORUFI04G07120, ORUFI04G07140, ORUFI04G07250, ORUFI04G07260, ORUFI04G07470, ORUFI04G07580, ORUFI04G08490, ORUFI04G08770, ORUFI04G09190, ORUFI04G09220, ORUFI04G09580, ORUFI04G09620, ORUFI04G09770, ORUFI04G09780, ORUFI04G09790, ORUFI04G10280, ORUFI04G10410,
ORUFI04G10550, ORUFI04G11200, ORUFI04G11340, ORUFI04G11500, ORUFI04G11590, ORUFI04G11670, ORUFI04G11760, ORUFI04G12140, ORUFI04G12370, ORUFI04G12380, ORUFI04G12490, ORUFI04G12550, ORUFI04G12660, ORUFI04G12850, ORUFI04G13390, ORUFI04G13550, ORUFI04G13570, ORUFI04G13740, ORUFI04G14000, ORUFI04G14170, ORUFI04G14440, ORUFI04G14570, ORUFI04G14590, ORUFI04G14620, ORUFI04G14640,
ORUFI04G14790, ORUFI04G14850, ORUFI04G14880, ORUFI04G14950, ORUFI04G15010, ORUFI04G15240, ORUFI04G15800, ORUFI04G15820, ORUFI04G15900, ORUFI04G16060, ORUFI04G16130, ORUFI04G16610, ORUFI04G16670, ORUFI04G16950, ORUFI04G16990, ORUFI04G17100, ORUFI04G17500, ORUFI04G17630, ORUFI04G17780, ORUFI04G18150, ORUFI04G18180, ORUFI04G18670, ORUFI04G18690, ORUFI04G18940, ORUFI04G19090,
ORUFI04G19350, ORUFI04G19530, ORUFI04G20160, ORUFI04G20210, ORUFI04G20330, ORUFI04G20770, ORUFI04G20830, ORUFI04G20940, ORUFI04G21050, ORUFI04G21160, ORUFI04G21250, ORUFI04G21740, ORUFI04G22140, ORUFI04G22240, ORUFI04G22580, ORUFI04G22920, ORUFI04G23620, ORUFI04G23840, ORUFI04G23920, ORUFI04G24100, ORUFI04G24210, ORUFI04G24390, ORUFI04G24470, ORUFI04G24580, ORUFI04G25890,
ORUFI04G26340, ORUFI04G26660, ORUFI04G27020, ORUFI04G27060, ORUFI04G27360, ORUFI04G27550, ORUFI04G28590, ORUFI04G28860, ORUFI04G28930, ORUFI04G28990, ORUFI04G29200, ORUFI04G29250, ORUFI04G29390, ORUFI04G29840, ORUFI04G29880, ORUFI04G30080, ORUFI04G30570, ORUFI04G30930, ORUFI04G31860, ORUFI04G32110, ORUFI04G32460, ORUFI04G32520, ORUFI05G00150, ORUFI05G00320, ORUFI05G00350,
ORUFI05G00410, ORUFI05G00470, ORUFI05G00620, ORUFI05G00830, ORUFI05G01040, ORUFI05G01120, ORUFI05G01360, ORUFI05G01380, ORUFI05G01450, ORUFI05G01680, ORUFI05G01690, ORUFI05G01950, ORUFI05G02020, ORUFI05G02050, ORUFI05G02160, ORUFI05G02260, ORUFI05G02310, ORUFI05G02390, ORUFI05G02630, ORUFI05G02690, ORUFI05G02710, ORUFI05G03180, ORUFI05G03420, ORUFI05G04040, ORUFI05G04110,
ORUFI05G04170, ORUFI05G04210, ORUFI05G04310, ORUFI05G04490, ORUFI05G04500, ORUFI05G04610, ORUFI05G04970, ORUFI05G05250, ORUFI05G05290, ORUFI05G05690, ORUFI05G05900, ORUFI05G05910, ORUFI05G06300, ORUFI05G06830, ORUFI05G07060, ORUFI05G07150, ORUFI05G07550, ORUFI05G07600, ORUFI05G07660, ORUFI05G07820, ORUFI05G07850, ORUFI05G07980, ORUFI05G08080, ORUFI05G08150, ORUFI05G08520,
ORUFI05G08820, ORUFI05G09090, ORUFI05G09170, ORUFI05G09350, ORUFI05G09420, ORUFI05G09450, ORUFI05G09480, ORUFI05G09490, ORUFI05G09540, ORUFI05G09550, ORUFI05G09660, ORUFI05G09700, ORUFI05G09720, ORUFI05G09890, ORUFI05G09910, ORUFI05G10030, ORUFI05G10300, ORUFI05G10320, ORUFI05G10520, ORUFI05G10820, ORUFI05G10890, ORUFI05G11080, ORUFI05G11140, ORUFI05G11240, ORUFI05G11380,
ORUFI05G11400, ORUFI05G11420, ORUFI05G11650, ORUFI05G11950, ORUFI05G12030, ORUFI05G12180, ORUFI05G12570, ORUFI05G12690, ORUFI05G13680, ORUFI05G13690, ORUFI05G13710, ORUFI05G13760, ORUFI05G13950, ORUFI05G14010, ORUFI05G14160, ORUFI05G14390, ORUFI05G14470, ORUFI05G14620, ORUFI05G14840, ORUFI05G15210, ORUFI05G15740, ORUFI05G15830, ORUFI05G16610, ORUFI05G17660, ORUFI05G18200,
ORUFI05G18380, ORUFI05G18590, ORUFI05G19450, ORUFI05G19730, ORUFI05G20120, ORUFI05G20230, ORUFI05G20450, ORUFI05G20780, ORUFI05G21250, ORUFI05G21530, ORUFI05G22160, ORUFI05G22290, ORUFI05G22530, ORUFI05G22720, ORUFI05G23040, ORUFI05G23130, ORUFI05G23220, ORUFI05G23820, ORUFI05G24060, ORUFI05G24070, ORUFI05G25260, ORUFI05G25270, ORUFI05G25750, ORUFI05G25760, ORUFI05G25820,
ORUFI05G25940, ORUFI05G26060, ORUFI05G26260, ORUFI05G26300, ORUFI05G26390, ORUFI05G26550, ORUFI05G26560, ORUFI05G26820, ORUFI05G26880, ORUFI05G27070, ORUFI05G27370, ORUFI05G27530, ORUFI05G27660, ORUFI05G27670, ORUFI05G27740, ORUFI05G28140, ORUFI05G28510, ORUFI05G28650, ORUFI05G28840, ORUFI05G29110, ORUFI05G29260, ORUFI05G29540, ORUFI05G30280, ORUFI05G30290, ORUFI05G30310,
ORUFI06G00250, ORUFI06G00290, ORUFI06G00310, ORUFI06G00690, ORUFI06G00810, ORUFI06G00920, ORUFI06G01180, ORUFI06G01260, ORUFI06G01270, ORUFI06G01380, ORUFI06G01440, ORUFI06G01940, ORUFI06G02150, ORUFI06G02400, ORUFI06G02550, ORUFI06G02590, ORUFI06G02680, ORUFI06G02690, ORUFI06G02700, ORUFI06G02900, ORUFI06G03050, ORUFI06G03730, ORUFI06G03870, ORUFI06G03960, ORUFI06G04080,
ORUFI06G04200, ORUFI06G04220, ORUFI06G04580, ORUFI06G05250, ORUFI06G05690, ORUFI06G05730, ORUFI06G05870, ORUFI06G06090, ORUFI06G06480, ORUFI06G06670, ORUFI06G06790, ORUFI06G06880, ORUFI06G07640, ORUFI06G07830, ORUFI06G07900, ORUFI06G08310, ORUFI06G08500, ORUFI06G08600, ORUFI06G09650, ORUFI06G09720, ORUFI06G10030, ORUFI06G10580, ORUFI06G11160, ORUFI06G11420, ORUFI06G11520,
ORUFI06G12240, ORUFI06G12390, ORUFI06G12470, ORUFI06G12630, ORUFI06G12680, ORUFI06G12970, ORUFI06G13020, ORUFI06G13100, ORUFI06G13300, ORUFI06G13310, ORUFI06G14510, ORUFI06G14580, ORUFI06G14970, ORUFI06G15380, ORUFI06G15390, ORUFI06G15400, ORUFI06G15420, ORUFI06G15700, ORUFI06G16020, ORUFI06G16050, ORUFI06G16070, ORUFI06G16110, ORUFI06G16300, ORUFI06G16370, ORUFI06G16900,
ORUFI06G17480, ORUFI06G17490, ORUFI06G17560, ORUFI06G17580, ORUFI06G17650, ORUFI06G17690, ORUFI06G17910, ORUFI06G17920, ORUFI06G17950, ORUFI06G18140, ORUFI06G18180, ORUFI06G18270, ORUFI06G18430, ORUFI06G19010, ORUFI06G19060, ORUFI06G20000, ORUFI06G20160, ORUFI06G20770, ORUFI06G20780, ORUFI06G21250, ORUFI06G21410, ORUFI06G21850, ORUFI06G21860, ORUFI06G22200, ORUFI06G22290,
ORUFI06G22350, ORUFI06G23200, ORUFI06G23280, ORUFI06G23290, ORUFI06G23320, ORUFI06G23380, ORUFI06G23570, ORUFI06G23740, ORUFI06G24050, ORUFI06G24140, ORUFI06G24440, ORUFI06G24630, ORUFI06G24790, ORUFI06G24800, ORUFI06G26170, ORUFI06G26730, ORUFI06G26870, ORUFI06G26880, ORUFI06G27130, ORUFI06G27390, ORUFI06G27500, ORUFI06G27510, ORUFI06G28030, ORUFI06G28150, ORUFI06G28290,
ORUFI06G28400, ORUFI06G28540, ORUFI06G28780, ORUFI06G29310, ORUFI06G29460, ORUFI06G29560, ORUFI06G29850, ORUFI06G29890, ORUFI06G29910, ORUFI06G30020, ORUFI06G30260, ORUFI07G00100, ORUFI07G00390, ORUFI07G00500, ORUFI07G01400, ORUFI07G01590, ORUFI07G01660, ORUFI07G01690, ORUFI07G01750, ORUFI07G02020, ORUFI07G02150, ORUFI07G02220, ORUFI07G02430, ORUFI07G02440, ORUFI07G02450,
ORUFI07G02550, ORUFI07G02560, ORUFI07G02760, ORUFI07G03130, ORUFI07G03450, ORUFI07G04190, ORUFI07G04470, ORUFI07G04500, ORUFI07G04660, ORUFI07G04750, ORUFI07G04910, ORUFI07G04970, ORUFI07G05200, ORUFI07G05210, ORUFI07G05390, ORUFI07G05480, ORUFI07G05670, ORUFI07G05940, ORUFI07G06470, ORUFI07G06890, ORUFI07G07110, ORUFI07G07540, ORUFI07G07630, ORUFI07G07680, ORUFI07G07820,
ORUFI07G07990, ORUFI07G08510, ORUFI07G08700, ORUFI07G08720, ORUFI07G09370, ORUFI07G09400, ORUFI07G09430, ORUFI07G09640, ORUFI07G09720, ORUFI07G09930, ORUFI07G09940, ORUFI07G10030, ORUFI07G10140, ORUFI07G10350, ORUFI07G10540, ORUFI07G10640, ORUFI07G10720, ORUFI07G10970, ORUFI07G11020, ORUFI07G11220, ORUFI07G11790, ORUFI07G11900, ORUFI07G12100, ORUFI07G12300, ORUFI07G12470,
ORUFI07G12480, ORUFI07G12560, ORUFI07G12610, ORUFI07G12660, ORUFI07G13420, ORUFI07G13610, ORUFI07G13700, ORUFI07G13920, ORUFI07G13940, ORUFI07G14340, ORUFI07G14490, ORUFI07G14550, ORUFI07G14570, ORUFI07G14810, ORUFI07G14820, ORUFI07G15020, ORUFI07G15030, ORUFI07G15060, ORUFI07G15080, ORUFI07G15310, ORUFI07G15690, ORUFI07G15810, ORUFI07G15830, ORUFI07G15870, ORUFI07G16030,
ORUFI07G16420, ORUFI07G16640, ORUFI07G17170, ORUFI07G17250, ORUFI07G17260, ORUFI07G17410, ORUFI07G17490, ORUFI07G17860, ORUFI07G17930, ORUFI07G18050, ORUFI07G18100, ORUFI07G18180, ORUFI07G18220, ORUFI07G18290, ORUFI07G18670, ORUFI07G19360, ORUFI07G19770, ORUFI07G19790, ORUFI07G20660, ORUFI07G20840, ORUFI07G21050, ORUFI07G21520, ORUFI07G21740, ORUFI07G21890, ORUFI07G22100,
ORUFI07G22230, ORUFI07G22410, ORUFI07G22590, ORUFI07G22810, ORUFI07G22910, ORUFI07G23300, ORUFI07G23470, ORUFI07G23570, ORUFI07G24240, ORUFI07G24530, ORUFI07G24590, ORUFI07G24710, ORUFI07G24730, ORUFI07G24900, ORUFI07G24950, ORUFI07G25040, ORUFI07G25090, ORUFI07G25230, ORUFI07G25240, ORUFI07G25290, ORUFI07G25610, ORUFI07G26020, ORUFI07G26350, ORUFI07G26840, ORUFI07G26850,
ORUFI07G27000, ORUFI07G27650, ORUFI07G27790, ORUFI07G27910, ORUFI07G28260, ORUFI08G00140, ORUFI08G00170, ORUFI08G00270, ORUFI08G00470, ORUFI08G00510, ORUFI08G00520, ORUFI08G01020, ORUFI08G01110, ORUFI08G01290, ORUFI08G01520, ORUFI08G01960, ORUFI08G02200, ORUFI08G02470, ORUFI08G02500, ORUFI08G02560, ORUFI08G02760, ORUFI08G03020, ORUFI08G03080, ORUFI08G03110, ORUFI08G03420,
ORUFI08G03680, ORUFI08G03890, ORUFI08G04340, ORUFI08G04530, ORUFI08G04550, ORUFI08G04890, ORUFI08G04970, ORUFI08G06210, ORUFI08G06450, ORUFI08G06550, ORUFI08G06760, ORUFI08G07080, ORUFI08G07190, ORUFI08G07430, ORUFI08G07500, ORUFI08G07570, ORUFI08G07960, ORUFI08G08200, ORUFI08G08790, ORUFI08G08880, ORUFI08G09010, ORUFI08G09020, ORUFI08G09030, ORUFI08G09160, ORUFI08G09360,
ORUFI08G09390, ORUFI08G09560, ORUFI08G09910, ORUFI08G10010, ORUFI08G10140, ORUFI08G10260, ORUFI08G10320, ORUFI08G10420, ORUFI08G10960, ORUFI08G10980, ORUFI08G11590, ORUFI08G11850, ORUFI08G12040, ORUFI08G12350, ORUFI08G12370, ORUFI08G13090, ORUFI08G13170, ORUFI08G13600, ORUFI08G13860, ORUFI08G13930, ORUFI08G14050, ORUFI08G14300, ORUFI08G14310, ORUFI08G14480, ORUFI08G14490,
ORUFI08G14590, ORUFI08G14790, ORUFI08G14970, ORUFI08G14990, ORUFI08G15110, ORUFI08G15320, ORUFI08G15490, ORUFI08G15670, ORUFI08G15730, ORUFI08G16410, ORUFI08G16430, ORUFI08G16790, ORUFI08G17100, ORUFI08G18200, ORUFI08G18450, ORUFI08G18780, ORUFI08G18900, ORUFI08G18920, ORUFI08G19430, ORUFI08G19460, ORUFI08G19680, ORUFI08G20010, ORUFI08G20090, ORUFI08G20590, ORUFI08G20610,
ORUFI08G20700, ORUFI08G21140, ORUFI08G21290, ORUFI08G21470, ORUFI08G21480, ORUFI08G21660, ORUFI08G22010, ORUFI08G22380, ORUFI08G22460, ORUFI08G22560, ORUFI08G23030, ORUFI08G23120, ORUFI08G23210, ORUFI08G23220, ORUFI08G23480, ORUFI08G23500, ORUFI08G23570, ORUFI08G23790, ORUFI08G23860, ORUFI08G24010, ORUFI08G24310, ORUFI08G24430, ORUFI08G24990, ORUFI08G25340, ORUFI08G25410,
ORUFI08G25440, ORUFI08G25450, ORUFI08G25460, ORUFI08G25570, ORUFI08G26060, ORUFI08G26230, ORUFI08G26530, ORUFI09G00020, ORUFI09G00080, ORUFI09G00550, ORUFI09G00740, ORUFI09G00820, ORUFI09G00830, ORUFI09G00970, ORUFI09G01120, ORUFI09G01860, ORUFI09G02230, ORUFI09G02260, ORUFI09G02350, ORUFI09G02440, ORUFI09G02760, ORUFI09G02800, ORUFI09G03080, ORUFI09G03190, ORUFI09G03200,
ORUFI09G03590, ORUFI09G04060, ORUFI09G04460, ORUFI09G04470, ORUFI09G04570, ORUFI09G04890, ORUFI09G05360, ORUFI09G05430, ORUFI09G05780, ORUFI09G05870, ORUFI09G06390, ORUFI09G06410, ORUFI09G06510, ORUFI09G06540, ORUFI09G06780, ORUFI09G07530, ORUFI09G07700, ORUFI09G08050, ORUFI09G08250, ORUFI09G08550, ORUFI09G08880, ORUFI09G09110, ORUFI09G09500, ORUFI09G09550, ORUFI09G09650,
ORUFI09G09910, ORUFI09G09950, ORUFI09G10190, ORUFI09G10210, ORUFI09G10400, ORUFI09G10520, ORUFI09G10780, ORUFI09G10800, ORUFI09G10960, ORUFI09G12000, ORUFI09G12200, ORUFI09G12240, ORUFI09G12320, ORUFI09G12730, ORUFI09G12930, ORUFI09G13190, ORUFI09G13520, ORUFI09G13630, ORUFI09G13940, ORUFI09G13980, ORUFI09G14250, ORUFI09G14260, ORUFI09G14830, ORUFI09G14940, ORUFI09G15620,
ORUFI09G15990, ORUFI09G16110, ORUFI09G16250, ORUFI09G16450, ORUFI09G16480, ORUFI09G16880, ORUFI09G16890, ORUFI09G17080, ORUFI09G17410, ORUFI09G17750, ORUFI09G17830, ORUFI09G18090, ORUFI09G18260, ORUFI09G18450, ORUFI09G18810, ORUFI09G19030, ORUFI09G19570, ORUFI09G19640, ORUFI09G19770, ORUFI09G19800, ORUFI09G19810, ORUFI09G19990, ORUFI09G20050, ORUFI09G20400, ORUFI09G20880,
ORUFI09G21070, ORUFI09G21100, ORUFI09G21260, ORUFI09G21350, ORUFI09G21600, ORUFI09G21870, ORUFI09G21930, ORUFI09G22090, ORUFI10G00030, ORUFI10G00270, ORUFI10G00300, ORUFI10G00360, ORUFI10G00540, ORUFI10G01210, ORUFI10G01380, ORUFI10G01420, ORUFI10G01630, ORUFI10G02150, ORUFI10G02210, ORUFI10G02240, ORUFI10G02330, ORUFI10G02370, ORUFI10G02440, ORUFI10G02460, ORUFI10G02480,
ORUFI10G02600, ORUFI10G02690, ORUFI10G02790, ORUFI10G02810, ORUFI10G02840, ORUFI10G02900, ORUFI10G03150, ORUFI10G03240, ORUFI10G03490, ORUFI10G03540, ORUFI10G03680, ORUFI10G03800, ORUFI10G04320, ORUFI10G04380, ORUFI10G05080, ORUFI10G05130, ORUFI10G05230, ORUFI10G05520, ORUFI10G05530, ORUFI10G05810, ORUFI10G05950, ORUFI10G06000, ORUFI10G06750, ORUFI10G06990, ORUFI10G07060,
ORUFI10G07770, ORUFI10G07800, ORUFI10G07960, ORUFI10G08180, ORUFI10G08240, ORUFI10G08630, ORUFI10G08670, ORUFI10G09230, ORUFI10G09420, ORUFI10G09430, ORUFI10G10000, ORUFI10G10040, ORUFI10G10180, ORUFI10G10240, ORUFI10G10370, ORUFI10G10560, ORUFI10G10570, ORUFI10G10600, ORUFI10G10670, ORUFI10G10690, ORUFI10G10740, ORUFI10G10820, ORUFI10G11010, ORUFI10G11170, ORUFI10G11180,
ORUFI10G11190, ORUFI10G11200, ORUFI10G11320, ORUFI10G12050, ORUFI10G12110, ORUFI10G12140, ORUFI10G12340, ORUFI10G12350, ORUFI10G12470, ORUFI10G12570, ORUFI10G13030, ORUFI10G13500, ORUFI10G13790, ORUFI10G13800, ORUFI10G14020, ORUFI10G14130, ORUFI10G14260, ORUFI10G14400, ORUFI10G14530, ORUFI10G14790, ORUFI10G14810, ORUFI10G14860, ORUFI10G14980, ORUFI10G15060, ORUFI10G16330,
ORUFI10G16370, ORUFI10G16540, ORUFI10G16810, ORUFI10G16880, ORUFI10G17360, ORUFI10G17450, ORUFI10G17580, ORUFI10G17700, ORUFI10G17970, ORUFI10G18280, ORUFI10G18320, ORUFI10G18560, ORUFI10G18960, ORUFI10G19110, ORUFI10G19120, ORUFI10G19150, ORUFI10G19180, ORUFI10G19420, ORUFI10G19490, ORUFI10G19690, ORUFI10G19750, ORUFI10G20050, ORUFI10G20310, ORUFI10G20390, ORUFI10G20700,
ORUFI10G21010, ORUFI11G00290, ORUFI11G00320, ORUFI11G00370, ORUFI11G00520, ORUFI11G00550, ORUFI11G00730, ORUFI11G00910, ORUFI11G00920, ORUFI11G01070, ORUFI11G01310, ORUFI11G01330, ORUFI11G01730, ORUFI11G02000, ORUFI11G02470, ORUFI11G02610, ORUFI11G02880, ORUFI11G03090, ORUFI11G03180, ORUFI11G03250, ORUFI11G03540, ORUFI11G03660, ORUFI11G03730, ORUFI11G03740, ORUFI11G03810,
ORUFI11G03890, ORUFI11G04170, ORUFI11G04260, ORUFI11G04420, ORUFI11G04910, ORUFI11G05230, ORUFI11G05420, ORUFI11G05450, ORUFI11G05570, ORUFI11G06350, ORUFI11G06390, ORUFI11G06480, ORUFI11G06570, ORUFI11G06880, ORUFI11G06890, ORUFI11G06970, ORUFI11G07130, ORUFI11G07230, ORUFI11G07440, ORUFI11G07560, ORUFI11G07800, ORUFI11G07810, ORUFI11G07860, ORUFI11G07890, ORUFI11G07920,
ORUFI11G08060, ORUFI11G08180, ORUFI11G08300, ORUFI11G08330, ORUFI11G08420, ORUFI11G08470, ORUFI11G08600, ORUFI11G08930, ORUFI11G09150, ORUFI11G09240, ORUFI11G09310, ORUFI11G10460, ORUFI11G10610, ORUFI11G10700, ORUFI11G10800, ORUFI11G11040, ORUFI11G11100, ORUFI11G11340, ORUFI11G11750, ORUFI11G12000, ORUFI11G12040, ORUFI11G12450, ORUFI11G12930, ORUFI11G12970, ORUFI11G13110,
ORUFI11G13130, ORUFI11G13210, ORUFI11G13410, ORUFI11G14100, ORUFI11G14110, ORUFI11G14220, ORUFI11G14750, ORUFI11G15010, ORUFI11G15290, ORUFI11G15320, ORUFI11G15360, ORUFI11G15430, ORUFI11G15460, ORUFI11G15760, ORUFI11G15820, ORUFI11G15990, ORUFI11G16340, ORUFI11G16590, ORUFI11G16610, ORUFI11G16640, ORUFI11G16800, ORUFI11G16940, ORUFI11G16970, ORUFI11G17000, ORUFI11G17090,
ORUFI11G17250, ORUFI11G17260, ORUFI11G17270, ORUFI11G17300, ORUFI11G17330, ORUFI11G17610, ORUFI11G17700, ORUFI11G17870, ORUFI11G18410, ORUFI11G18520, ORUFI11G18640, ORUFI11G19670, ORUFI11G19680, ORUFI11G19790, ORUFI11G20010, ORUFI11G20090, ORUFI11G20440, ORUFI11G20520, ORUFI11G20700, ORUFI11G20720, ORUFI11G20810, ORUFI11G20920, ORUFI11G21190, ORUFI11G21440, ORUFI11G21520,
ORUFI11G21580, ORUFI11G21590, ORUFI11G21810, ORUFI11G21840, ORUFI11G21850, ORUFI11G21880, ORUFI11G22010, ORUFI11G22470, ORUFI11G22480, ORUFI11G22680, ORUFI11G22720, ORUFI11G22840, ORUFI11G22940, ORUFI11G23020, ORUFI11G23090, ORUFI11G23160, ORUFI11G23310, ORUFI11G23540, ORUFI11G24010, ORUFI11G24320, ORUFI11G24520, ORUFI11G24560, ORUFI11G24700, ORUFI11G24720, ORUFI11G24870,
ORUFI11G24950, ORUFI11G24970, ORUFI11G24990, ORUFI11G25120, ORUFI11G25140, ORUFI11G25230, ORUFI11G25250, ORUFI11G25270, ORUFI11G25300, ORUFI11G25320, ORUFI11G25630, ORUFI11G25790, ORUFI12G00360, ORUFI12G00420, ORUFI12G00440, ORUFI12G00680, ORUFI12G00950, ORUFI12G01060, ORUFI12G01160, ORUFI12G01210, ORUFI12G02230, ORUFI12G02290, ORUFI12G02720, ORUFI12G03110, ORUFI12G03520,
ORUFI12G03660, ORUFI12G03890, ORUFI12G03970, ORUFI12G03980, ORUFI12G04270, ORUFI12G04410, ORUFI12G04680, ORUFI12G04720, ORUFI12G05250, ORUFI12G05820, ORUFI12G05830, ORUFI12G06190, ORUFI12G06330, ORUFI12G06720, ORUFI12G07020, ORUFI12G07050, ORUFI12G07200, ORUFI12G07320, ORUFI12G07490, ORUFI12G07590, ORUFI12G07660, ORUFI12G07920, ORUFI12G07950, ORUFI12G07980, ORUFI12G08330,
ORUFI12G08630, ORUFI12G08690, ORUFI12G09140, ORUFI12G09220, ORUFI12G09390, ORUFI12G09560, ORUFI12G10060, ORUFI12G10440, ORUFI12G10560, ORUFI12G10660, ORUFI12G10990, ORUFI12G11080, ORUFI12G11450, ORUFI12G11470, ORUFI12G11480, ORUFI12G11590, ORUFI12G11640, ORUFI12G11650, ORUFI12G12140, ORUFI12G12210, ORUFI12G12380, ORUFI12G12400, ORUFI12G12580, ORUFI12G12620, ORUFI12G12630,
ORUFI12G12690, ORUFI12G13040, ORUFI12G13190, ORUFI12G13250, ORUFI12G13660, ORUFI12G13710, ORUFI12G13730, ORUFI12G14170, ORUFI12G14310, ORUFI12G14680, ORUFI12G14840, ORUFI12G14900, ORUFI12G15180, ORUFI12G15270, ORUFI12G15390, ORUFI12G15570, ORUFI12G15610, ORUFI12G16070, ORUFI12G16570, ORUFI12G16660, ORUFI12G16770, ORUFI12G16810, ORUFI12G16890, ORUFI12G17010, ORUFI12G17370,
ORUFI12G17380, ORUFI12G17440, ORUFI12G18220, ORUFI12G18320, ORUFI12G18720, ORUFI12G18780, ORUFI12G18800, ORUFI12G18910, ORUFI12G19200, ORUFI12G19360, ORUFI12G19560, ORUFI12G19910, ORUFI12G20510, ORUFI12G20520, ORUFI12G20530, ORUFI12G20800, ORUFI12G20840, ORUFI12G21570, ORUFI12G21720, ORUFI12G21850, ORUFI12G21860, ORUFI12G21910, ORUFI12G22050, ORUFI12G22400, ORUFI12G22540,
ORUFI12G22570, ORUFI12G22620
